Protein homeostasis > ubiquitin-proteasome system > ubiquitin-fold protein conjugation > Cullin-based ubiquitylation complexes > CUL4-DDB1 E3 ubiquitin ligase complexes > core adapter component DDB1
Triticum turgidum, MapMan bin assignment (PLAZA 5.0)

Identifier: 19.2.2.8.3.2
Parent bin: Protein homeostasis > ubiquitin-proteasome system > ubiquitin-fold protein conjugation > Cullin-based ubiquitylation complexes > CUL4-DDB1 E3 ubiquitin ligase complexes

Genes assigned to this bin (3):
- TRITD1Bv1G225940
- TRITD3Av1G134310
- TRITD3Bv1G122930
